# RNA biosynthesis > transcriptional regulation > B3  transcription factor superfamily > transcription factor (LAV-VAL)

Organism: Selaginella moellendorffii
Source: MapMan bin assignment (PLAZA 5.0)

Genes assigned to this bin (1):
- SMO340G0023

Identifier: 15.5.5.4
Parent bin: RNA biosynthesis > transcriptional regulation > B3  transcription factor superfamily
